Organism: Capsicum annuum
Source: MapMan bin assignment (PLAZA 5.0)

UFM1-specific protease (1):
CAN.G472.50

MapMan bin: Protein homeostasis > ubiquitin-proteasome system > ubiquitin-fold protein deconjugation > UFM deconjugation
Identifier: 19.2.3.4
Parent bin: Protein homeostasis > ubiquitin-proteasome system > ubiquitin-fold protein deconjugation
Child terms with annotated genes: Protein homeostasis > ubiquitin-proteasome system > ubiquitin-fold protein deconjugation > UFM deconjugation > UFM1-specific protease (1)
